# Benzoate degradation - Halomicrobium mukohataei
KEGG pathway hmu00362
Organism: Halomicrobium mukohataei (Prokaryotes > Archaea > Methanobacteriota > Halomicrobium)
Projected from a reference pathway through KEGG orthologs, so not all of it need apply to this organism.
Class: Metabolism > Xenobiotics biodegradation and metabolism

Reactions
* 2-Oxo-2,3-dihydrofuran-5-acetate => 3-Oxoadipate. 2-Oxo-2,3-dihydrofuran-5-acetate + H2O <=> 3-Oxoadipate (R02991, EC 3.1.1.24). Catalysed by 3-oxoadipate enol-lactonase: Hmuk_1122.
* 3-Oxoadipyl-CoA => Succinyl-CoA + Acetyl-CoA. Succinyl-CoA + Acetyl-CoA <=> CoA + 3-Oxoadipyl-CoA (R00829, EC 2.3.1.16). Catalysed by acetyl-CoA acyltransferase: Hmuk_0736.
* 3-Oxopimeloyl-CoA => Glutaryl-CoA. 3-Oxopimeloyl-CoA + CoA <=> Glutaryl-CoA + Acetyl-CoA (R05586, EC 2.3.1.16). Catalysed by acetyl-CoA acyltransferase: Hmuk_0736.
* Glutaryl-CoA => Crotonoyl-CoA. Glutaryl-CoA + Electron-transferring flavoprotein <=> Crotonoyl-CoA + Reduced electron-transferring flavoprotein + CO2 (R02488, EC 1.3.8.6). Catalysed by glutaryl-CoA dehydrogenase: Hmuk_1120.
* (S)-3-Hydroxybutanoyl-CoA => Acetoacetyl-CoA. (S)-3-Hydroxybutanoyl-CoA + NADP+ <=> Acetoacetyl-CoA + NADPH + H+ (R01976, EC 1.1.1.157). Catalysed by 3-hydroxybutyryl-CoA dehydrogenase: Hmuk_2910, Hmuk_2678.
* Acetoacetyl-CoA => Acetyl-CoA. 2 Acetyl-CoA <=> CoA + Acetoacetyl-CoA (R00238, EC 2.3.1.16, 2.3.1.9). Catalysed by acetyl-CoA C-acetyltransferase: Hmuk_2810, Hmuk_2284; acetyl-CoA acyltransferase: Hmuk_0736.
